A KEGG organism pathway
Organism: Lycium barbarum (goji berry) (Eukaryotes > Plants > Eudicots > Nightshade family)
Genes are placed on KEGG's reference pathway by orthology. The organism may not use every step.

## Reaction sequence 1
1) L-Leucine <=> 4-Methyl-2-oxopentanoate. L-Leucine + 2-Oxoglutarate <=> 4-Methyl-2-oxopentanoate + L-Glutamate (R01090, EC 2.6.1.42). Catalysed by branched-chain amino acid aminotransferase: 132616837, 132604047, 132604048, 132622554, 132627717, 132627718.
2) 4-Methyl-2-oxopentanoate + Enzyme N6-(lipoyl)lysine => [Dihydrolipoyllysine-residue (2-methylpropanoyl)transferase] S-(3-methylbutanoyl)dihydrolipoyllysine. 4-Methyl-2-oxopentanoate + Thiamin diphosphate <=> 3-Methyl-1-hydroxybutyl-ThPP + CO2 (R07601, EC 1.2.4.4). Catalysed by 2-oxoisovalerate dehydrogenase E1 component subunit alpha: 132612561, 132602416, 132639976, 132641729, 132627204; 2-oxoisovalerate dehydrogenase E1 component subunit beta: 132626512. Then: 3-Methyl-1-hydroxybutyl-ThPP + Enzyme N6-(lipoyl)lysine <=> [Dihydrolipoyllysine-residue (2-methylpropanoyl)transferase] S-(3-methylbutanoyl)dihydrolipoyllysine + Thiamin diphosphate (R07602, EC 1.2.4.4). Catalysed by 2-oxoisovalerate dehydrogenase E1 component subunit alpha: 132612561, 132602416, 132639976, 132641729, 132627204; 2-oxoisovalerate dehydrogenase E1 component subunit beta: 132626512.
3) [Dihydrolipoyllysine-residue (2-methylpropanoyl)transferase] S-(3-methylbutanoyl)dihydrolipoyllysine => 3-Methylbutanoyl-CoA + Enzyme N6-(dihydrolipoyl)lysine. 3-Methylbutanoyl-CoA + Enzyme N6-(dihydrolipoyl)lysine <=> CoA + [Dihydrolipoyllysine-residue (2-methylpropanoyl)transferase] S-(3-methylbutanoyl)dihydrolipoyllysine (R04097, EC 2.3.1.168). Catalysed by 2-oxoisovalerate dehydrogenase E2 component (dihydrolipoyl transacylase): 132626774.
4) Enzyme N6-(dihydrolipoyl)lysine => Enzyme N6-(lipoyl)lysine. Enzyme N6-(dihydrolipoyl)lysine + NAD+ <=> Enzyme N6-(lipoyl)lysine + NADH + H+ (R07618, EC 1.8.1.4). Catalysed by dihydrolipoyl dehydrogenase: 132598429, 132604479, 132640319, 132640331.
5) From the product of step 3: 3-Methylbutanoyl-CoA => 3-Methylcrotonyl-CoA. 3-Methylbutanoyl-CoA + FAD <=> 3-Methylcrotonyl-CoA + FADH2 (R04095, EC 1.3.8.4, 1.3.8.7). Catalysed by acyl-CoA dehydrogenase: 132640214; isovaleryl-CoA dehydrogenase: 132600439, 132626061.
6) 3-Methylcrotonyl-CoA => 3-Methylglutaconyl-CoA. ATP + 3-Methylcrotonyl-CoA + HCO3- <=> ADP + Orthophosphate + 3-Methylglutaconyl-CoA (R04138, EC 6.4.1.4). Catalysed by 3-methylcrotonyl-CoA carboxylase alpha subunit: 132610828; 3-methylcrotonyl-CoA carboxylase beta subunit: 132599036.
7) 3-Methylglutaconyl-CoA <=> (S)-3-Hydroxy-3-methylglutaryl-CoA. (S)-3-Hydroxy-3-methylglutaryl-CoA <=> 3-Methylglutaconyl-CoA + H2O (R02085, EC 4.2.1.18). Catalysed by methylglutaconyl-CoA hydratase: 132635160.
8) (S)-3-Hydroxy-3-methylglutaryl-CoA => Acetoacetate. (S)-3-Hydroxy-3-methylglutaryl-CoA <=> Acetyl-CoA + Acetoacetate (R01360, EC 4.1.3.4). Catalysed by hydroxymethylglutaryl-CoA lyase: 132643635, 132645003.

## Further reactions
* 3-Methyl-2-oxobutanoic acid + Thiamin diphosphate => 2-Methyl-1-hydroxypropyl-ThPP. 3-Methyl-2-oxobutanoic acid + Thiamin diphosphate <=> 2-Methyl-1-hydroxypropyl-ThPP + CO2 (R07599, EC 1.2.4.4). Catalysed by 2-oxoisovalerate dehydrogenase E1 component subunit alpha: 132612561, 132602416, 132639976, 132641729, 132627204; 2-oxoisovalerate dehydrogenase E1 component subunit beta: 132626512.
* 2-Methyl-1-hydroxypropyl-ThPP + Enzyme N6-(lipoyl)lysine <=> [Dihydrolipoyllysine-residue (2-methylpropanoyl)transferase] S-(2-methylpropanoyl)dihydrolipoyllysine + Thiamin diphosphate (R07600, EC 1.2.4.4). Catalysed by 2-oxoisovalerate dehydrogenase E1 component subunit alpha: 132612561, 132602416, 132639976, 132641729, 132627204; 2-oxoisovalerate dehydrogenase E1 component subunit beta: 132626512.
* (S)-3-Methyl-2-oxopentanoic acid + Thiamin diphosphate => 2-Methyl-1-hydroxybutyl-ThPP. (S)-3-Methyl-2-oxopentanoic acid + Thiamin diphosphate <=> 2-Methyl-1-hydroxybutyl-ThPP + CO2 (R07603, EC 1.2.4.4). Catalysed by 2-oxoisovalerate dehydrogenase E1 component subunit alpha: 132612561, 132602416, 132639976, 132641729, 132627204; 2-oxoisovalerate dehydrogenase E1 component subunit beta: 132626512.
* Enzyme N6-(lipoyl)lysine + 2-Methyl-1-hydroxybutyl-ThPP => [Dihydrolipoyllysine-residue (2-methylpropanoyl)transferase] S-(2-methylbutanoyl)dihydrolipoyllysine + Thiamin diphosphate. 2-Methyl-1-hydroxybutyl-ThPP + Enzyme N6-(lipoyl)lysine <=> [Dihydrolipoyllysine-residue (2-methylpropanoyl)transferase] S-(2-methylbutanoyl)dihydrolipoyllysine + Thiamin diphosphate (R07604, EC 1.2.4.4). Catalysed by 2-oxoisovalerate dehydrogenase E1 component subunit alpha: 132612561, 132602416, 132639976, 132641729, 132627204; 2-oxoisovalerate dehydrogenase E1 component subunit beta: 132626512.
* [Dihydrolipoyllysine-residue (2-methylpropanoyl)transferase] S-(2-methylbutanoyl)dihydrolipoyllysine => (S)-2-Methylbutanoyl-CoA + Enzyme N6-(dihydrolipoyl)lysine. (S)-2-Methylbutanoyl-CoA + Enzyme N6-(dihydrolipoyl)lysine <=> CoA + [Dihydrolipoyllysine-residue (2-methylpropanoyl)transferase] S-(2-methylbutanoyl)dihydrolipoyllysine (R03174, EC 2.3.1.168). Catalysed by 2-oxoisovalerate dehydrogenase E2 component (dihydrolipoyl transacylase): 132626774.
* (S)-2-Methylbutanoyl-CoA => 2-Methylbut-2-enoyl-CoA. (S)-2-Methylbutanoyl-CoA + Acceptor <=> 2-Methylbut-2-enoyl-CoA + Reduced acceptor (R03172, EC 1.3.8.7). Catalysed by acyl-CoA dehydrogenase: 132640214.
* 2-Methylbut-2-enoyl-CoA => (2S,3S)-3-Hydroxy-2-methylbutanoyl-CoA. (2S,3S)-3-Hydroxy-2-methylbutanoyl-CoA <=> 2-Methylbut-2-enoyl-CoA + H2O (R04204, EC 4.2.1.17). Catalysed by enoyl-CoA hydratase: 132626722.
* 2-Methylacetoacetyl-CoA => Propanoyl-CoA + Acetyl-CoA. Propanoyl-CoA + Acetyl-CoA <=> CoA + 2-Methylacetoacetyl-CoA (R00927, EC 2.3.1.16). Catalysed by acetyl-CoA acyltransferase 1: 132610155, 132609240.
* Acetyl-CoA <=> Acetoacetyl-CoA. 2 Acetyl-CoA <=> CoA + Acetoacetyl-CoA (R00238, EC 2.3.1.16, 2.3.1.9). Catalysed by acetyl-CoA C-acetyltransferase: 132615855, 132616468, 132641008; acetyl-CoA acyltransferase 1: 132610155, 132609240.
* Acetyl-CoA + Acetoacetyl-CoA => (S)-3-Hydroxy-3-methylglutaryl-CoA. (S)-3-Hydroxy-3-methylglutaryl-CoA + CoA <=> Acetyl-CoA + H2O + Acetoacetyl-CoA (R01978, EC 2.3.3.10). Catalysed by hydroxymethylglutaryl-CoA synthase: 132634982, 132603857, 132609865.
* [Dihydrolipoyllysine-residue (2-methylpropanoyl)transferase] S-(2-methylpropanoyl)dihydrolipoyllysine => 2-Methylpropanoyl-CoA + Enzyme N6-(dihydrolipoyl)lysine. 2-Methylpropanoyl-CoA + Enzyme N6-(dihydrolipoyl)lysine <=> CoA + [Dihydrolipoyllysine-residue (2-methylpropanoyl)transferase] S-(2-methylpropanoyl)dihydrolipoyllysine (R02662, EC 2.3.1.168). Catalysed by 2-oxoisovalerate dehydrogenase E2 component (dihydrolipoyl transacylase): 132626774.
* 2-Methylpropanoyl-CoA => 2-Methylprop-2-enoyl-CoA. 2-Methylpropanoyl-CoA + Acceptor <=> 2-Methylprop-2-enoyl-CoA + Reduced acceptor (R02661, EC 1.3.8.7). Catalysed by acyl-CoA dehydrogenase: 132640214.
* 2-Methylprop-2-enoyl-CoA => (S)-3-Hydroxyisobutyryl-CoA. 2-Methylprop-2-enoyl-CoA + H2O <=> (S)-3-Hydroxyisobutyryl-CoA (R04224, EC 4.2.1.17). Catalysed by enoyl-CoA hydratase: 132626722.
* (S)-3-Hydroxyisobutyryl-CoA => (S)-3-Hydroxyisobutyrate. (S)-3-Hydroxyisobutyryl-CoA + H2O <=> CoA + (S)-3-Hydroxyisobutyrate (R05064, EC 3.1.2.4). Catalysed by 3-hydroxyisobutyryl-CoA hydrolase: 132645762, 132617561, 132618443, 132619659, 132603486, 132636556, 132637393, 132637395, 132637938, 132640865, 132606421, 132606960, 132641982, 132645155.
* (S)-3-Hydroxyisobutyrate <=> (S)-Methylmalonate semialdehyde. (S)-3-Hydroxyisobutyrate + NAD+ <=> (S)-Methylmalonate semialdehyde + NADH + H+ (R05066, EC 1.1.1.31). Catalysed by 3-hydroxyisobutyrate dehydrogenase: 132645922, 132645101; 3-hydroxyisobutyrate/3-hydroxypropionate dehydrogenase: 132631565.
* (S)-Methylmalonate semialdehyde => Methylmalonate. (S)-Methylmalonate semialdehyde + NAD+ + H2O <=> Methylmalonate + NADH + H+ (R03869, EC 1.2.1.3). Catalysed by aldehyde dehydrogenase (NAD+): 132632772, 132624156, 132624824, 132624825, 132641369, 132641449, 132626528; aldehyde dehydrogenase family 7 member A1: 132610006, 132633524.
* Methylmalonate => (R)-Methylmalonyl-CoA. Methylmalonate + CoA + ATP <=> (R)-Methylmalonyl-CoA + AMP + Diphosphate (R03383, EC 6.2.1.-). Catalysed by malonyl-CoA/methylmalonyl-CoA synthetase: 132633380, 132603690.
* 3-Methylcrotonyl-CoA <=> 3-Hydroxyisovaleryl-CoA. 3-Hydroxyisovaleryl-CoA <=> 3-Methylcrotonyl-CoA + H2O (R04137, EC 4.2.1.17). Catalysed by enoyl-CoA hydratase: 132626722.
* L-Valine <=> 3-Methyl-2-oxobutanoic acid. L-Valine + 2-Oxoglutarate <=> 3-Methyl-2-oxobutanoic acid + L-Glutamate (R01214, EC 2.6.1.42). Catalysed by branched-chain amino acid aminotransferase: 132616837, 132604047, 132604048, 132622554, 132627717, 132627718.
* (R)-3-Amino-2-methylpropanoate <=> 2-Methyl-3-oxopropanoate. (R)-3-Amino-2-methylpropanoate + Pyruvate <=> 2-Methyl-3-oxopropanoate + L-Alanine (R02050, EC 2.6.1.40). Catalysed by alanine-glyoxylate transaminase / (R)-3-amino-2-methylpropionate-pyruvate transaminase: 132613893, 132606756.
* 2-Methyl-3-oxopropanoate => Propanoyl-CoA. 2-Methyl-3-oxopropanoate + CoA + NAD+ <=> Propanoyl-CoA + CO2 + NADH + H+ (R00922, EC 1.2.1.27). Catalysed by malonate-semialdehyde dehydrogenase (acetylating) / methylmalonate-semialdehyde dehydrogenase: 132598857.
* L-Isoleucine <=> (S)-3-Methyl-2-oxopentanoic acid. L-Isoleucine + 2-Oxoglutarate <=> (S)-3-Methyl-2-oxopentanoic acid + L-Glutamate (R02199, EC 2.6.1.42). Catalysed by branched-chain amino acid aminotransferase: 132616837, 132604047, 132604048, 132622554, 132627717, 132627718.

This pathway is Valine, leucine and isoleucine degradation - Lycium barbarum (goji berry).
KEGG pathway lbb00280
Class: Metabolism > Amino acid metabolism

## Modules complete in this genome
* Leucine degradation, leucine => acetoacetate + acetyl-CoA (M00036)
